Cationic antimicrobial peptide (CAMP) resistance - Sphingomonas piscis
KEGG pathway spii01503
Organism: Sphingomonas piscis (Prokaryotes > Bacteria > Alphaproteobacteria > Sphingomonas)
Derived from the reference map by orthology, which does not show that the pathway is active here.
Class: Human Diseases > Drug resistance: antimicrobial

[Interactions and regulation (reference wiring, genes placed by orthology)]
- G7077_08730 [prtC] group (G7077_08730 [prtC], G7077_09695 [prtC], G7077_10060 [prtC], G7077_11425 [prtC]) inhibits LL-37.
- G7077_03090 [acrA]/G7077_05740 [acrA] binds G7077_05745 [acrB].
- The complex of G7077_03090 [acrA]/G7077_05740 [acrA] + G7077_05745 [acrB] binds G7077_02880 [tolC]/G7077_09715 [tolC].

[Genes]
- G7077_08730: hypothetical protein [K01406; EC 3.4.24.40]
- G7077_09695: calcium-binding protein [K01406; EC 3.4.24.40]
- G7077_10060: matrixin family metalloprotease [K01406; EC 3.4.24.40]
- G7077_11425: hypothetical protein [K01406; EC 3.4.24.40]
- G7077_10965: N-acetylmuramoyl-L-alanine amidase [K01448; EC 3.5.1.28]
- G7077_09820: PDZ domain-containing protein [K04771; EC 3.4.21.107]
- G7077_08240: peptidylprolyl isomerase [K03767; EC 5.2.1.8]
- G7077_03090: efflux RND transporter periplasmic adaptor subunit [K03585]
- G7077_05740: efflux RND transporter periplasmic adaptor subunit [K03585]
- G7077_05745: efflux RND transporter permease subunit [K18138]
- G7077_02880: TolC family outer membrane protein [K12340]
- G7077_09715: TolC family outer membrane protein [K12340]
